Reactions with no subsystem in Lachancea fermentati (part 3 of 18)
Subsystem of ecModel_batch_improved (Yeast-Species-GEMs, ec_Lachancea_fermentati_GEM), a genome-scale metabolic model of Lachancea fermentati. It holds 3516 reactions and 670 genes.

reaction | equation | compartment | EC | gene rule | PMID
D-Iditol:NAD+ 2-oxidoreductase | NAD + L-iditol → H+ + L-sorbose + NADH | cytoplasm | 1.1.1.14 | A0A1G4M799_LACFM | -
xylitol transport (reversible) | xylitol [cytoplasm] → xylitol [extracellular] | several | - | A0A1G4MC24_LACFM or A0A1G4M666_LACFM or A0A1G4MC24_LACFM or A0A1G4MB78_LACFM or Lachancea_fermentati@Seq_2144 or Lachancea_fermentati@Seq_470 or A0A1G4MC24_LACFM or A0A1G4MBI6_LACFM | -
xylitol transport | xylitol [extracellular] → xylitol [cytoplasm] | several | - | A0A1G4MC24_LACFM or A0A1G4M666_LACFM or A0A1G4MC24_LACFM or A0A1G4MB78_LACFM or Lachancea_fermentati@Seq_2144 or Lachancea_fermentati@Seq_470 or A0A1G4MC24_LACFM or A0A1G4MBI6_LACFM | -
pyridoxine symport (reversible) | H+ [cytoplasm] + pyridoxine [cytoplasm] → H+ [extracellular] + pyridoxine [extracellular] | several | - | A0A1G4MB40_LACFM | -
pyridoxine symport | H+ [extracellular] + pyridoxine [extracellular] → H+ [cytoplasm] + pyridoxine [cytoplasm] | several | - | A0A1G4MB40_LACFM | -
fumarate reductase (reversible) (No1) | FAD [mitochondrion] + succinate [mitochondrion] + 4.2215e-07 prot_A0A1G4MA43 [cytoplasm] → FADH2 [mitochondrion] + fumarate [mitochondrion] | several | - | A0A1G4MA43_LACFM | -
fumarate reductase (No1) | FADH2 [mitochondrion] + fumarate [mitochondrion] + 4.2215e-07 prot_A0A1G4MA43 [cytoplasm] → FAD [mitochondrion] + succinate [mitochondrion] | several | - | A0A1G4MA43_LACFM | -
succinate:NAD+ oxidoreductase (No1) | fumarate [mitochondrion] + H+ [mitochondrion] + NADH [mitochondrion] + 4.2215e-07 prot_A0A1G4MA43 [cytoplasm] → NAD [mitochondrion] + succinate [mitochondrion] | several | - | A0A1G4MA43_LACFM | -
2-aminobutyrate transport (reversible) | H+ [cytoplasm] + 2-aminobutanoate [cytoplasm] → H+ [extracellular] + 2-aminobutanoate [extracellular] | several | - | - | -
2-aminobutyrate transport | H+ [extracellular] + 2-aminobutanoate [extracellular] → H+ [cytoplasm] + 2-aminobutanoate [cytoplasm] | several | - | - | -
4-hydroxybenzoate formation | 4-hydroxybenzoyl-CoA + H2O → 4-hydroxybenzoate + CoA + H+ | mitochondrion | - | - | -
4-hydroxybenzoate transport (reversible) | 4-hydroxybenzoate [mitochondrion] → 4-hydroxybenzoate [cytoplasm] | several | - | - | -
4-hydroxybenzoate transport | 4-hydroxybenzoate [cytoplasm] → 4-hydroxybenzoate [mitochondrion] | several | - | - | -
acyl carrier protein synthase | CoA + H2O → adenosine 3',5'-bismonophosphate + 2 H+ + pantetheine 4'-phosphate | mitochondrion | 2.7.8.7 | A0A1G4MHH2_LACFM | -
adenosine 3',5'-bisphosphate transport (reversible) | adenosine 3',5'-bismonophosphate [mitochondrion] → adenosine 3',5'-bismonophosphate [cytoplasm] | several | - | A0A1G4MKM9_LACFM | -
adenosine 3',5'-bisphosphate transport | adenosine 3',5'-bismonophosphate [cytoplasm] → adenosine 3',5'-bismonophosphate [mitochondrion] | several | - | A0A1G4MKM9_LACFM | -
PAP uniport (reversible) | adenosine 3',5'-bismonophosphate [cytoplasm] → adenosine 3',5'-bismonophosphate [extracellular] | several | - | - | -
PAP uniport | adenosine 3',5'-bismonophosphate [extracellular] → adenosine 3',5'-bismonophosphate [cytoplasm] | several | - | - | -
panthetheine-phosphate adenylyltransferase | ATP + H+ + pantetheine 4'-phosphate → 3'-dephospho-CoA + diphosphate | mitochondrion | - | - | -
panthetheine 4'-phosphate transport (reversible) | pantetheine 4'-phosphate [mitochondrion] → pantetheine 4'-phosphate [cytoplasm] | several | - | - | -
panthetheine 4'-phosphate transport | pantetheine 4'-phosphate [cytoplasm] → pantetheine 4'-phosphate [mitochondrion] | several | - | - | -
glycine C-acetyltransferase | CoA + L-2-amino-3-oxobutanoate → acetyl-CoA + L-glycine | cytoplasm | - | - | -
hydrogen peroxide reductase (thioredoxin) | hydrogen peroxide + TRX1 → 2 H2O + TRX1 disulphide | mitochondrion | 1.11.1.15 | A0A1G4M7G2_LACFM and A0A1G4M8Y5_LACFM | -
lactaldehyde dehydrogenase | (S)-lactaldehyde + H2O + NAD → (S)-lactate + 2 H+ + NADH | cytoplasm | - | A0A1G4M8Z4_LACFM or A0A1G4MAI8_LACFM or A0A1G4MIF6_LACFM or A0A1G4MI98_LACFM | -
NADH dehydrogenase, cytosolic/mitochondrial | H+ [cytoplasm] + NADH [cytoplasm] + ubiquinone-6 [mitochondrion] → NAD [cytoplasm] + ubiquinol-6 [mitochondrion] | several | 1.6.5.9 | A0A1G4MAZ8_LACFM | -
nucleoside diphosphatase | H2O + UDP → H+ + phosphate + UMP | Golgi | 3.6.1.42 | A0A1G4M8N8_LACFM | -
UMP transport (reversible) | UMP [Golgi] → UMP [cytoplasm] | several | - | - | -
UMP transport | UMP [cytoplasm] → UMP [nucleus] | several | - | - | -
UMP transport (reversible) | UMP [nucleus] → UMP [cytoplasm] | several | - | - | -
RNA pseudoreaction | 0.0445348 AMP + 0.0432762 CMP + 0.0445348 GMP + 0.0579921 UMP → RNA | cytoplasm | - | - | -
UMP transport | UMP [cytoplasm] → UMP [Golgi] | several | - | - | -
UMP transport | UMP [cytoplasm] → UMP [endoplasmic reticulum] | several | - | - | -
UDP-N-acetyl-D-glucosamine:dolichyl-phosphate N-acetyl-D-glucosamine phosphotransferase (reversible) | N-Acetyl-D-glucosaminyldiphosphodolichol + UMP → dolichyl phosphate + UDP-N-acetyl-alpha-D-glucosamine | endoplasmic reticulum | 2.7.8.15 | A0A1G4M9H9_LACFM | -
UDP-N-acetyl-D-glucosamine:dolichyl-phosphate N-acetyl-D-glucosamine phosphotransferase | dolichyl phosphate + UDP-N-acetyl-alpha-D-glucosamine → N-Acetyl-D-glucosaminyldiphosphodolichol + UMP | endoplasmic reticulum | 2.7.8.15 | A0A1G4M9H9_LACFM | -
UDP-N-acetylglucosamine transferase subunit ALG14 (Asparagine-linked glycosylation protein 14) (No1) | UDP-N-acetyl-alpha-D-glucosamine [endoplasmic reticulum] + N-Acetyl-D-glucosaminyldiphosphodolichol [endoplasmic reticulum] + 5.848e-07 prot_A0A1G4MAZ9 [cytoplasm] + 5.848e-07 prot_A0A1G4MCX7 [cytoplasm] → H+ [endoplasmic reticulum] + UDP [endoplasmic reticulum] + N,N'-Chitobiosyldiphosphodolichol [endoplasmic reticulum] | several | - | A0A1G4MCX7_LACFM and A0A1G4MAZ9_LACFM | -
UDP-N-acetylglucosamine transferase subunit ALG14 (Asparagine-linked glycosylation protein 14) (reversible) (No1) | H+ [endoplasmic reticulum] + UDP [endoplasmic reticulum] + N,N'-Chitobiosyldiphosphodolichol [endoplasmic reticulum] + 0.00018519 prot_A0A1G4MAZ9 [cytoplasm] + 0.00018519 prot_A0A1G4MCX7 [cytoplasm] → UDP-N-acetyl-alpha-D-glucosamine [endoplasmic reticulum] + N-Acetyl-D-glucosaminyldiphosphodolichol [endoplasmic reticulum] | several | - | A0A1G4MCX7_LACFM and A0A1G4MAZ9_LACFM | -
UDP-N-acetylglucosamine transporter YEA4 | UDP-N-acetyl-alpha-D-glucosamine [endoplasmic reticulum] → UDP-N-acetyl-alpha-D-glucosamine [Golgi] | several | - | A0A1G4MHY3_LACFM | -
UDP-N-acetylglucosamine transporter YEA4 (reversible) | UDP-N-acetyl-alpha-D-glucosamine [Golgi] → UDP-N-acetyl-alpha-D-glucosamine [endoplasmic reticulum] | several | - | A0A1G4MHY3_LACFM | -
Phosphatidylinositol N-acetylglucosaminyltransferase subunit GPI19 (GPI-GlcNAc transferase complex subunit GPI19) (GPI-GnT subunit GPI19) (EC 2.4.1.198) (No1) | UDP-N-acetyl-alpha-D-glucosamine [endoplasmic reticulum] + 1-phosphatidyl-1D-myo-inositol [endoplasmic reticulum] + 5.848e-07 prot_A0A1G4MA89 [cytoplasm] + 5.848e-07 prot_A0A1G4MDL6 [cytoplasm] + 5.848e-07 prot_A0A1G4MGE2 [cytoplasm] + 5.848e-07 prot_A0A1G4MHI8 [cytoplasm] + 5.848e-07 prot_A0A1G4MID7 [cytoplasm] → H+ [endoplasmic reticulum] + UDP [endoplasmic reticulum] + G00143 [endoplasmic reticulum] | several | - | A0A1G4MGE2_LACFM and A0A1G4MA89_LACFM and A0A1G4MDL6_LACFM and A0A1G4MID7_LACFM and A0A1G4MHI8_LACFM | -
Phosphatidylinositol N-acetylglucosaminyltransferase subunit GPI19 (GPI-GlcNAc transferase complex subunit GPI19) (GPI-GnT subunit GPI19) (EC 2.4.1.198) (reversible) (No1) | H+ [endoplasmic reticulum] + UDP [endoplasmic reticulum] + G00143 [endoplasmic reticulum] + 0.00018519 prot_A0A1G4MA89 [cytoplasm] + 0.00018519 prot_A0A1G4MDL6 [cytoplasm] + 0.00018519 prot_A0A1G4MGE2 [cytoplasm] + 0.00018519 prot_A0A1G4MHI8 [cytoplasm] + 0.00018519 prot_A0A1G4MID7 [cytoplasm] → UDP-N-acetyl-alpha-D-glucosamine [endoplasmic reticulum] + 1-phosphatidyl-1D-myo-inositol [endoplasmic reticulum] | several | - | A0A1G4MGE2_LACFM and A0A1G4MA89_LACFM and A0A1G4MDL6_LACFM and A0A1G4MID7_LACFM and A0A1G4MHI8_LACFM | -
UDP-N-acetyl-alpha-D-glucosamine transport (reversible) | UDP-N-acetyl-alpha-D-glucosamine [Golgi] → UDP-N-acetyl-alpha-D-glucosamine [cytoplasm] | several | - | - | -
UDP-N-acetyl-alpha-D-glucosamine transport | UDP-N-acetyl-alpha-D-glucosamine [cytoplasm] → UDP-N-acetyl-alpha-D-glucosamine [Golgi] | several | - | - | -
UMP transport (reversible) | UMP [endoplasmic reticulum] → UMP [cytoplasm] | several | - | - | -
UMP transport (reversible) | UMP [cytoplasm] → UMP [extracellular] | several | - | - | -
UMP transport | UMP [extracellular] → UMP [cytoplasm] | several | - | - | -
UDPglucose:dolichyl-phosphate beta-D-glucosyltransferase | dolichyl phosphate + UDP-D-glucose → UDP + Dolichyl beta-D-glucosyl phosphate | endoplasmic reticulum | 2.4.1.117 | A0A1G4M9B6_LACFM | -
dolichyl beta-D-glucosyl phosphate:D-Man-alpha-(1->2)-D-Man-alpha-(1->2)-D-Man-alpha-(1->3)-[D-Man-alpha-(1->2)-D-Man-alpha-(1->3)-[D-Man-alpha-(1->2)-D-Man-alpha-(1->6)]-D-Man-alpha-(1->6)]-D-Man-beta-(1->4)-D-GlcNAc-beta-(1->4)-D-GlcNAc-diphosphodolichol alpha-1,3-glucosyltransferase | Dolichyl beta-D-glucosyl phosphate + G00007 → dolichyl phosphate + H+ + G10598 | endoplasmic reticulum | 2.4.1.267 | A0A1G4MCA1_LACFM | -
dolichol phosphate transport (reversible) | dolichyl phosphate [endoplasmic reticulum] → dolichyl phosphate [cytoplasm] | several | - | - | -
dolichol phosphate transport | dolichyl phosphate [cytoplasm] → dolichyl phosphate [endoplasmic reticulum] | several | - | - | -
Dolichyl-diphosphate phosphohydrolase (reversible) | dolichyl phosphate + phosphate → H2O + Dolichyl diphosphate | endoplasmic reticulum | 3.6.1.43 | A0A1G4M8L8_LACFM | -
Dolichyl-diphosphate phosphohydrolase | H2O + Dolichyl diphosphate → dolichyl phosphate + phosphate | endoplasmic reticulum | 3.6.1.43 | A0A1G4M8L8_LACFM | -
dolichyl beta-D-glucosyl phosphate:D-Man-alpha-(1->2)-D-Man-alpha-(1->2)-D-Man-alpha-(1->3)-[D-Man-alpha-(1->2)-D-Man-alpha-(1->3)-[D-Man-alpha-(1->2)-D-Man-alpha-(1->6)]-D-Man-alpha-(1->6)]-D-Man-beta-(1->4)-D-GlcNAc-beta-(1->4)-D-GlcNAc-diphosphodolichol alpha-1,3-glucosyltransferase (reversible) | dolichyl phosphate + H+ + G10598 → Dolichyl beta-D-glucosyl phosphate + G00007 | endoplasmic reticulum | 2.4.1.267 | A0A1G4MCA1_LACFM | -
UDPglucose:dolichyl-phosphate beta-D-glucosyltransferase (reversible) | UDP + Dolichyl beta-D-glucosyl phosphate → dolichyl phosphate + UDP-D-glucose | endoplasmic reticulum | 2.4.1.117 | A0A1G4M9B6_LACFM | -
dolichyl beta-D-glucosyl phosphate:D-Glc-alpha-(1->3)-D-Glc-alpha-(1->3)-D-Man-alpha-(1->2)-D-Man-alpha-(1->2)-D-Man-alpha-(1->3)-[D-Man-alpha-(1->2)-D-Man-alpha-(1->3)-[D-Man-alpha-(1->2)-D-Man-alpha-(1->6)]-D-Man-alpha-(1->6)]-D-Man-beta-(1->4)-D-GlcNAc-beta-(1->4)-D-GlcNAc-diphosphodolichol alpha-1,2-glucosyltransferase (reversible) (No1) | dolichyl phosphate [endoplasmic reticulum] + H+ [endoplasmic reticulum] + G00008 [endoplasmic reticulum] + 5.848e-07 prot_A0A1G4MAA9 [cytoplasm] → Dolichyl beta-D-glucosyl phosphate [endoplasmic reticulum] + G10599 [endoplasmic reticulum] | several | - | A0A1G4MAA9_LACFM | -
dolichyl beta-D-glucosyl phosphate:D-Glc-alpha-(1->3)-D-Glc-alpha-(1->3)-D-Man-alpha-(1->2)-D-Man-alpha-(1->2)-D-Man-alpha-(1->3)-[D-Man-alpha-(1->2)-D-Man-alpha-(1->3)-[D-Man-alpha-(1->2)-D-Man-alpha-(1->6)]-D-Man-alpha-(1->6)]-D-Man-beta-(1->4)-D-GlcNAc-beta-(1->4)-D-GlcNAc-diphosphodolichol alpha-1,2-glucosyltransferase (No1) | Dolichyl beta-D-glucosyl phosphate [endoplasmic reticulum] + G10599 [endoplasmic reticulum] + 5.848e-07 prot_A0A1G4MAA9 [cytoplasm] → dolichyl phosphate [endoplasmic reticulum] + H+ [endoplasmic reticulum] + G00008 [endoplasmic reticulum] | several | - | A0A1G4MAA9_LACFM | -
Alpha-1,2-mannosyltransferase ALG9 (EC 2.4.1.259) (EC 2.4.1.261) (Asparagine-linked glycosylation protein 9) (Dol-P-Man:Man(6)GlcNAc(2)-PP-Dol alpha-1,2-mannosyltransferase) (Dol-P-Man:Man(8)GlcNAc(2)-PP-Dol alpha-1,2-mannosyltransferase) (reversible) (No1) | dolichyl phosphate [endoplasmic reticulum] + H+ [endoplasmic reticulum] + G10596 [endoplasmic reticulum] + 5.848e-07 prot_A0A1G4MJ97 [cytoplasm] → dolichyl D-mannosyl phosphate [endoplasmic reticulum] + G10595 [endoplasmic reticulum] | several | - | A0A1G4MJ97_LACFM | -
Alpha-1,2-mannosyltransferase ALG9 (EC 2.4.1.259) (EC 2.4.1.261) (Asparagine-linked glycosylation protein 9) (Dol-P-Man:Man(6)GlcNAc(2)-PP-Dol alpha-1,2-mannosyltransferase) (Dol-P-Man:Man(8)GlcNAc(2)-PP-Dol alpha-1,2-mannosyltransferase) (No1) | dolichyl D-mannosyl phosphate [endoplasmic reticulum] + G10595 [endoplasmic reticulum] + 5.848e-07 prot_A0A1G4MJ97 [cytoplasm] → dolichyl phosphate [endoplasmic reticulum] + H+ [endoplasmic reticulum] + G10596 [endoplasmic reticulum] | several | - | A0A1G4MJ97_LACFM | -
Alpha-1,2-mannosyltransferase ALG9 (EC 2.4.1.259) (EC 2.4.1.261) (Asparagine-linked glycosylation protein 9) (Dol-P-Man:Man(6)GlcNAc(2)-PP-Dol alpha-1,2-mannosyltransferase) (Dol-P-Man:Man(8)GlcNAc(2)-PP-Dol alpha-1,2-mannosyltransferase) (reversible) (No1) | dolichyl phosphate [endoplasmic reticulum] + G00007 [endoplasmic reticulum] + 5.848e-07 prot_A0A1G4MJ97 [cytoplasm] → dolichyl D-mannosyl phosphate [endoplasmic reticulum] + G10597 [endoplasmic reticulum] | several | - | A0A1G4MJ97_LACFM | -
Alpha-1,2-mannosyltransferase ALG9 (EC 2.4.1.259) (EC 2.4.1.261) (Asparagine-linked glycosylation protein 9) (Dol-P-Man:Man(6)GlcNAc(2)-PP-Dol alpha-1,2-mannosyltransferase) (Dol-P-Man:Man(8)GlcNAc(2)-PP-Dol alpha-1,2-mannosyltransferase) (No1) | dolichyl D-mannosyl phosphate [endoplasmic reticulum] + G10597 [endoplasmic reticulum] + 5.848e-07 prot_A0A1G4MJ97 [cytoplasm] → dolichyl phosphate [endoplasmic reticulum] + G00007 [endoplasmic reticulum] | several | - | A0A1G4MJ97_LACFM | -
Dol-P-Man:Man(7)GlcNAc(2)-PP-Dol alpha-1,6-mannosyltransferase (EC 2.4.1.260) (Asparagine-linked glycosylation protein 12) (Dolichyl-P-Man:Man(7)GlcNAc(2)-PP-dolichyl-alpha-1,6-mannosyltransferase) (Extracellular mutant protein 39) (Mannosyltransferase ALG12) (reversible) (No1) | dolichyl phosphate [endoplasmic reticulum] + G10597 [endoplasmic reticulum] + 5.848e-07 prot_A0A1G4M8W5 [cytoplasm] → dolichyl D-mannosyl phosphate [endoplasmic reticulum] + G10596 [endoplasmic reticulum] | several | - | A0A1G4M8W5_LACFM | -
Dol-P-Man:Man(7)GlcNAc(2)-PP-Dol alpha-1,6-mannosyltransferase (EC 2.4.1.260) (Asparagine-linked glycosylation protein 12) (Dolichyl-P-Man:Man(7)GlcNAc(2)-PP-dolichyl-alpha-1,6-mannosyltransferase) (Extracellular mutant protein 39) (Mannosyltransferase ALG12) (No1) | dolichyl D-mannosyl phosphate [endoplasmic reticulum] + G10596 [endoplasmic reticulum] + 5.848e-07 prot_A0A1G4M8W5 [cytoplasm] → dolichyl phosphate [endoplasmic reticulum] + G10597 [endoplasmic reticulum] | several | - | A0A1G4M8W5_LACFM | -
dolichyl beta-D-glucosyl phosphate:D-Glc-alpha-(1->3)-D-Man-alpha-(1->2)-D-Man-alpha-(1->2)-D-Man-alpha-(1->3)-[D-Man-alpha-(1->2)-D-Man-alpha-(1->3)-[D-Man-alpha-(1->2)-D-Man-alpha-(1->6)]-D-Man-alpha-(1->6)]-D-Man-beta-(1->4)-D-GlcNAc-beta-(1->4)-D-GlcNAc-diphosphodolichol alpha-1,3-glucosyltransferase (reversible) (No1) | dolichyl phosphate [endoplasmic reticulum] + H+ [endoplasmic reticulum] + G10599 [endoplasmic reticulum] + 5.848e-07 prot_A0A1G4ME88 [cytoplasm] → Dolichyl beta-D-glucosyl phosphate [endoplasmic reticulum] + G10598 [endoplasmic reticulum] | several | - | A0A1G4ME88_LACFM | -
dolichyl beta-D-glucosyl phosphate:D-Glc-alpha-(1->3)-D-Man-alpha-(1->2)-D-Man-alpha-(1->2)-D-Man-alpha-(1->3)-[D-Man-alpha-(1->2)-D-Man-alpha-(1->3)-[D-Man-alpha-(1->2)-D-Man-alpha-(1->6)]-D-Man-alpha-(1->6)]-D-Man-beta-(1->4)-D-GlcNAc-beta-(1->4)-D-GlcNAc-diphosphodolichol alpha-1,3-glucosyltransferase (No1) | Dolichyl beta-D-glucosyl phosphate [endoplasmic reticulum] + G10598 [endoplasmic reticulum] + 5.848e-07 prot_A0A1G4ME88 [cytoplasm] → dolichyl phosphate [endoplasmic reticulum] + H+ [endoplasmic reticulum] + G10599 [endoplasmic reticulum] | several | - | A0A1G4ME88_LACFM | -
GPI mannosyltransferase 4 (EC 2.4.1.-) (GPI mannosyltransferase IV) (GPI-MT-IV) (reversible) (No1) | dolichyl phosphate [endoplasmic reticulum] + H+ [endoplasmic reticulum] + G00140 [endoplasmic reticulum] + 5.848e-07 prot_A0A1G4MGC9 [cytoplasm] → dolichyl D-mannosyl phosphate [endoplasmic reticulum] + G00149 [endoplasmic reticulum] | several | - | A0A1G4MGC9_LACFM | -
GPI mannosyltransferase 4 (EC 2.4.1.-) (GPI mannosyltransferase IV) (GPI-MT-IV) (No1) | dolichyl D-mannosyl phosphate [endoplasmic reticulum] + G00149 [endoplasmic reticulum] + 5.848e-07 prot_A0A1G4MGC9 [cytoplasm] → dolichyl phosphate [endoplasmic reticulum] + H+ [endoplasmic reticulum] + G00140 [endoplasmic reticulum] | several | - | A0A1G4MGC9_LACFM | -
Dolichyl-diphosphooligosaccharide--protein glycosyltransferase subunit STT3 (Oligosaccharyl transferase subunit STT3) (EC 2.4.99.18) | Protein asparagine + G00008 → H+ + Dolichyl diphosphate + G00009 | endoplasmic reticulum | 2.4.99.18 | A0A1G4MB49_LACFM | -
Dolichyl-diphosphooligosaccharide--protein glycosyltransferase subunit STT3 (Oligosaccharyl transferase subunit STT3) (EC 2.4.99.18) (reversible) | H+ + Dolichyl diphosphate + G00009 → Protein asparagine + G00008 | endoplasmic reticulum | 2.4.99.18 | A0A1G4MB49_LACFM | -
Mannosyl-oligosaccharide glucosidase (EC 3.2.1.106) (Processing A-glucosidase I) (Glucosidase I) | H2O + G00009 → G00171 + D-glucose | endoplasmic reticulum | 3.2.1.106 | A0A1G4MBF0_LACFM | -
Glucosidase 2 subunit alpha (EC 3.2.1.84) (Alpha-glucosidase II subunit alpha) (Glucosidase II subunit alpha) (Reversal of TOR2 lethality protein 2) | H2O + G00171 → D-glucose + G00010 | endoplasmic reticulum | 3.2.1.84 | A0A1G4M9M7_LACFM | -
Glucosidase 2 subunit alpha (EC 3.2.1.84) (Alpha-glucosidase II subunit alpha) (Glucosidase II subunit alpha) (Reversal of TOR2 lethality protein 2) (reversible) | D-glucose + G00010 → H2O + G00171 | endoplasmic reticulum | 3.2.1.84 | A0A1G4M9M7_LACFM | -
Mannosyl-oligosaccharide glucosidase (EC 3.2.1.106) (Processing A-glucosidase I) (Glucosidase I) (reversible) | G00171 + D-glucose → H2O + G00009 | endoplasmic reticulum | 3.2.1.106 | A0A1G4MBF0_LACFM | -
Glucosidase 2 subunit alpha (EC 3.2.1.84) (Alpha-glucosidase II subunit alpha) (Glucosidase II subunit alpha) (Reversal of TOR2 lethality protein 2) (reversible) | D-glucose + G00011 → H2O + G00010 | endoplasmic reticulum | 3.2.1.84 | A0A1G4M9M7_LACFM | -
Glucosidase 2 subunit alpha (EC 3.2.1.84) (Alpha-glucosidase II subunit alpha) (Glucosidase II subunit alpha) (Reversal of TOR2 lethality protein 2) | H2O + G00010 → D-glucose + G00011 | endoplasmic reticulum | 3.2.1.84 | A0A1G4M9M7_LACFM | -
Endoplasmic reticulum mannosyl-oligosaccharide 1,2-alpha-mannosidase (EC 3.2.1.113) (ER alpha-1,2-mannosidase) (Man(9)-alpha-mannosidase) (arm) | 4 H2O + G00011 → pmet_r_4271 | endoplasmic reticulum | - | A0A1G4M6B6_LACFM or A0A1G4M8D8_LACFM | -
Endoplasmic reticulum mannosyl-oligosaccharide 1,2-alpha-mannosidase (EC 3.2.1.113) (ER alpha-1,2-mannosidase) (Man(9)-alpha-mannosidase) (No1) | pmet_r_4271 [endoplasmic reticulum] + 1.0288e-10 prot_A0A1G4M6B6 [cytoplasm] → G00012 [endoplasmic reticulum] + 4 D-mannose [endoplasmic reticulum] | several | - | A0A1G4M6B6_LACFM | -
Endoplasmic reticulum mannosyl-oligosaccharide 1,2-alpha-mannosidase (EC 3.2.1.113) (ER alpha-1,2-mannosidase) (Man(9)-alpha-mannosidase) (reversible) (arm) | G00012 + 4 D-mannose → pmet_r_4271_REV | endoplasmic reticulum | - | A0A1G4M6B6_LACFM or A0A1G4M8D8_LACFM | -
Endoplasmic reticulum mannosyl-oligosaccharide 1,2-alpha-mannosidase (EC 3.2.1.113) (ER alpha-1,2-mannosidase) (Man(9)-alpha-mannosidase) (reversible) (No1) | 1.0288e-10 prot_A0A1G4M6B6 [cytoplasm] + pmet_r_4271_REV [endoplasmic reticulum] → 4 H2O [endoplasmic reticulum] + G00011 [endoplasmic reticulum] | several | - | A0A1G4M6B6_LACFM | -
alpha 1,2-mannosyloligosaccharide alpha-D-mannohydrolase (arm) | H2O + G00011 → pmet_r_4272 | endoplasmic reticulum | - | A0A1G4M6B6_LACFM or A0A1G4M8D8_LACFM | -
alpha 1,2-mannosyloligosaccharide alpha-D-mannohydrolase (No1) | 1.0288e-10 prot_A0A1G4M6B6 [cytoplasm] + pmet_r_4272 [endoplasmic reticulum] → G10694 [endoplasmic reticulum] + D-mannose [endoplasmic reticulum] | several | - | A0A1G4M6B6_LACFM | -
Initiation-specific alpha-1,6-mannosyltransferase (EC 2.4.1.232) (Outer chain elongation protein 1) | GDP-alpha-D-mannose + G10694 → H+ + GDP + G01813 | endoplasmic reticulum | 2.4.1.232 | A0A1G4MKP1_LACFM | -
Initiation-specific alpha-1,6-mannosyltransferase (EC 2.4.1.232) (Outer chain elongation protein 1) (reversible) | H+ + GDP + G01813 → GDP-alpha-D-mannose + G10694 | endoplasmic reticulum | 2.4.1.232 | A0A1G4MKP1_LACFM | -
Alpha-1,3/1,6-mannosyltransferase ALG2 (EC 2.4.1.132) (EC 2.4.1.257) (Asparagine-linked glycosylation protein 2) (GDP-Man:Man(1)GlcNAc(2)-PP-Dol alpha-1,3-mannosyltransferase) (GDP-Man:Man(1)GlcNAc(2)-PP-dolichol mannosyltransferase) (GDP-Man:Man(2)GlcNAc(2)-PP-Dol alpha-1,6-mannosyltransferase) | GDP-alpha-D-mannose + G00003 → H+ + GDP + G00004 | endoplasmic reticulum | 2.4.1.132, 2.4.1.257 | A0A1G4M9B3_LACFM | -
GDP-D-mannose:D-Man-alpha-(1->3)-D-Man-beta-(1->4)-D-GlcNAc-beta-(1->4)-D-GlcNAc-diphosphodolichol alpha-6-mannosyltransferase | GDP-alpha-D-mannose + G00004 → H+ + GDP + G00005 | endoplasmic reticulum | 2.4.1.132, 2.4.1.257 | A0A1G4M9B3_LACFM | -
GDP-mannose:glycolipid 1,2-alpha-D-mannosyltransferase | 2 GDP-alpha-D-mannose + G00005 → 2 H+ + 2 GDP + G10526 | endoplasmic reticulum | 2.4.1.131 | A0A1G4MDL4_LACFM | -
GDP-mannose:glycolipid 1,2-alpha-D-mannosyltransferase | 2 GDP-alpha-D-mannose + G10526 → 2 H+ + 2 GDP + G00006 | endoplasmic reticulum | 2.4.1.131 | A0A1G4MDL4_LACFM | -
GDP-mannose:glycolipid 1,2-alpha-D-mannosyltransferase (reversible) | 2 H+ + 2 GDP + G00006 → 2 GDP-alpha-D-mannose + G10526 | endoplasmic reticulum | 2.4.1.131 | A0A1G4MDL4_LACFM | -
GDP-mannose:glycolipid 1,2-alpha-D-mannosyltransferase (reversible) | 2 H+ + 2 GDP + G10526 → 2 GDP-alpha-D-mannose + G00005 | endoplasmic reticulum | 2.4.1.131 | A0A1G4MDL4_LACFM | -
GDP-D-mannose:D-Man-alpha-(1->3)-D-Man-beta-(1->4)-D-GlcNAc-beta-(1->4)-D-GlcNAc-diphosphodolichol alpha-6-mannosyltransferase (reversible) | H+ + GDP + G00005 → GDP-alpha-D-mannose + G00004 | endoplasmic reticulum | 2.4.1.132, 2.4.1.257 | A0A1G4M9B3_LACFM | -
Alpha-1,3/1,6-mannosyltransferase ALG2 (EC 2.4.1.132) (EC 2.4.1.257) (Asparagine-linked glycosylation protein 2) (GDP-Man:Man(1)GlcNAc(2)-PP-Dol alpha-1,3-mannosyltransferase) (GDP-Man:Man(1)GlcNAc(2)-PP-dolichol mannosyltransferase) (GDP-Man:Man(2)GlcNAc(2)-PP-Dol alpha-1,6-mannosyltransferase) (reversible) | H+ + GDP + G00004 → GDP-alpha-D-mannose + G00003 | endoplasmic reticulum | 2.4.1.132, 2.4.1.257 | A0A1G4M9B3_LACFM | -
alpha 1,2-mannosyloligosaccharide alpha-D-mannohydrolase (reversible) (arm) | G10694 + D-mannose → pmet_r_4272_REV | endoplasmic reticulum | - | A0A1G4M6B6_LACFM or A0A1G4M8D8_LACFM | -
alpha 1,2-mannosyloligosaccharide alpha-D-mannohydrolase (reversible) (No1) | 1.0288e-10 prot_A0A1G4M6B6 [cytoplasm] + pmet_r_4272_REV [endoplasmic reticulum] → H2O [endoplasmic reticulum] + G00011 [endoplasmic reticulum] | several | - | A0A1G4M6B6_LACFM | -
alpha 1,2-mannosyloligosaccharide alpha-D-mannohydrolase (reversible) (No2) | 1.0288e-10 prot_A0A1G4M8D8 [cytoplasm] + pmet_r_4272_REV [endoplasmic reticulum] → H2O [endoplasmic reticulum] + G00011 [endoplasmic reticulum] | several | - | A0A1G4M8D8_LACFM | -
alpha 1,2-mannosyloligosaccharide alpha-D-mannohydrolase (No2) | 1.0288e-10 prot_A0A1G4M8D8 [cytoplasm] + pmet_r_4272 [endoplasmic reticulum] → G10694 [endoplasmic reticulum] + D-mannose [endoplasmic reticulum] | several | - | A0A1G4M8D8_LACFM | -
Endoplasmic reticulum mannosyl-oligosaccharide 1,2-alpha-mannosidase (EC 3.2.1.113) (ER alpha-1,2-mannosidase) (Man(9)-alpha-mannosidase) (reversible) (No2) | 1.0288e-10 prot_A0A1G4M8D8 [cytoplasm] + pmet_r_4271_REV [endoplasmic reticulum] → 4 H2O [endoplasmic reticulum] + G00011 [endoplasmic reticulum] | several | - | A0A1G4M8D8_LACFM | -
Endoplasmic reticulum mannosyl-oligosaccharide 1,2-alpha-mannosidase (EC 3.2.1.113) (ER alpha-1,2-mannosidase) (Man(9)-alpha-mannosidase) (No2) | pmet_r_4271 [endoplasmic reticulum] + 1.0288e-10 prot_A0A1G4M8D8 [cytoplasm] → G00012 [endoplasmic reticulum] + 4 D-mannose [endoplasmic reticulum] | several | - | A0A1G4M8D8_LACFM | -
UDP-D-glucose transport (reversible) | UDP-D-glucose [endoplasmic reticulum] → UDP-D-glucose [cytoplasm] | several | - | - | -
1,6-beta-glucan synthase | UDP-D-glucose [cytoplasm] → (1->6)-beta-D-glucan [cell envelope] + H+ [cytoplasm] + UDP [cytoplasm] | several | - | A0A1G4MG95_LACFM | -
carbohydrate pseudoreaction | 0.748515 (1->3)-beta-D-glucan [cell envelope] + 0.250092 (1->6)-beta-D-glucan [cell envelope] + 0.361415 glycogen [cytoplasm] + 0.71094 mannan [cytoplasm] + 0.138276 trehalose [cytoplasm] → carbohydrate [cytoplasm] | several | - | - | -
UDP-D-glucose transport | UDP-D-glucose [cytoplasm] → UDP-D-glucose [endoplasmic reticulum] | several | - | - | -
UDP-glucose:ergosterol glucosyltransferase (No1) | ergosterol + UDP-D-glucose + 5.848e-07 prot_A0A1G4MGQ9 → ergosterol 3-beta-D-glucoside + H+ + UDP | cytoplasm | - | A0A1G4MGQ9_LACFM | -
dolichyl-phosphate D-mannosyltransferase | dolichyl phosphate [cytoplasm] + GDP-alpha-D-mannose [cytoplasm] → dolichyl D-mannosyl phosphate [endoplasmic reticulum] + GDP [cytoplasm] | several | 2.4.1.83 | - | -
nucleoside-diphosphatase (GDP), Golgi | GDP + H2O → GMP + H+ + phosphate | Golgi | 3.6.1.42 | A0A1G4M8N8_LACFM | -
GDP-mannose antiport | GDP-alpha-D-mannose [cytoplasm] + GMP [Golgi] → GDP-alpha-D-mannose [Golgi] + GMP [cytoplasm] | several | - | A0A1G4MG73_LACFM | -
MIPC synthase | GDP-alpha-D-mannose + inositol-P-ceramide A (C24) → GDP + mannosylinositol phosphorylceramide A (C24) | Golgi | 2.-.-.-, 2.4.-.- | A0A1G4MCF9_LACFM and A0A1G4MI43_LACFM | -
inositolphosphotransferase (PI (1-16:0, 2-16:1) MIPC-A (C24)) | mannosylinositol phosphorylceramide A (C24) [Golgi] + 1-phosphatidyl-1D-myo-inositol (1-16:0, 2-16:1) [Golgi membrane] → inositol phosphomannosylinositol phosphoceramide A (C24) [Golgi] + diglyceride (1-16:0, 2-16:1) [Golgi membrane] | several | 2.-.-.- | Lachancea_fermentati@Seq_2241 | -
inositol phosphomannosylinositol phosphoceramide A (C24) [Golgi] SLIME rxn | inositol phosphomannosylinositol phosphoceramide A (C24) [Golgi] → 1.29853 inositol phosphomannosylinositol phosphoceramide backbone [Golgi] + 0.284483 C18:0 chain [cytoplasm] + 0.368644 C24:0 chain [cytoplasm] | several | - | - | -
inositol phosphomannosylinositol phosphoceramide transport | inositol phosphomannosylinositol phosphoceramide backbone [Golgi] → inositol phosphomannosylinositol phosphoceramide backbone [cytoplasm] | several | - | - | -
lipid chain pseudoreaction | 0.00808584 C16:0 chain + 0.0237302 C16:1 chain + 0.00226632 C18:0 chain + 0.00870664 C18:1 chain → lipid chain | cytoplasm | - | - | -
lipid pseudoreaction - merge | lipid backbone + lipid chain → lipid | cytoplasm | - | - | -
M(IP)2C transport | inositol phosphomannosylinositol phosphoceramide A (C24) [Golgi] → inositol phosphomannosylinositol phosphoceramide A (C24) [endoplasmic reticulum] | several | - | - | -
M(IP)2C transport (reversible) | inositol phosphomannosylinositol phosphoceramide A (C24) [endoplasmic reticulum] → inositol phosphomannosylinositol phosphoceramide A (C24) [Golgi] | several | - | - | -
diglyceride (1-16:0, 2-16:1) transport, ER membrane-Golgi membrane (reversible) | diglyceride (1-16:0, 2-16:1) [Golgi membrane] → diglyceride (1-16:0, 2-16:1) [endoplasmic reticulum membrane] | several | - | - | -
diglyceride (1-16:0, 2-16:1) transport, ER membrane-Golgi membrane | diglyceride (1-16:0, 2-16:1) [endoplasmic reticulum membrane] → diglyceride (1-16:0, 2-16:1) [Golgi membrane] | several | - | - | -
diglyceride (1-16:0, 2-16:1) [endoplasmic reticulum membrane] SLIME rxn | diglyceride (1-16:0, 2-16:1) [endoplasmic reticulum membrane] → 0.568922 diglyceride backbone [endoplasmic reticulum membrane] + 0.256429 C16:0 chain [cytoplasm] + 0.254413 C16:1 chain [cytoplasm] | several | - | - | -
diglyceride transport | diglyceride backbone [endoplasmic reticulum membrane] → diglyceride backbone [cytoplasm] | several | - | - | -
diglyceride (1-16:0, 2-16:1) transport, cytoplasm-ER membrane (reversible) | diglyceride (1-16:0, 2-16:1) [endoplasmic reticulum membrane] → diglyceride (1-16:0, 2-16:1) [cytoplasm] | several | - | - | -
diglyceride (1-16:0, 2-16:1) transport, cytoplasm-ER membrane | diglyceride (1-16:0, 2-16:1) [cytoplasm] → diglyceride (1-16:0, 2-16:1) [endoplasmic reticulum membrane] | several | - | - | -
diglyceride (1-16:0, 2-16:1) transport, cytoplasm-lipid particle | diglyceride (1-16:0, 2-16:1) [cytoplasm] → diglyceride (1-16:0, 2-16:1) [lipid particle] | several | - | - | -
diglyceride (1-16:0, 2-16:1) transport, cytoplasm-lipid particle (reversible) | diglyceride (1-16:0, 2-16:1) [lipid particle] → diglyceride (1-16:0, 2-16:1) [cytoplasm] | several | - | - | -
diglyceride (1-16:0, 2-16:1) transport, nucleus-cytoplasm (reversible) | diglyceride (1-16:0, 2-16:1) [cytoplasm] → diglyceride (1-16:0, 2-16:1) [nucleus] | several | - | - | -
diglyceride (1-16:0, 2-16:1) transport, nucleus-cytoplasm | diglyceride (1-16:0, 2-16:1) [nucleus] → diglyceride (1-16:0, 2-16:1) [cytoplasm] | several | - | - | -
diglyceride (1-16:0, 2-16:1) transport, mitochondrial membrane-cytoplasm (reversible) | diglyceride (1-16:0, 2-16:1) [cytoplasm] → diglyceride (1-16:0, 2-16:1) [mitochondrial membrane] | several | - | - | -
diglyceride (1-16:0, 2-16:1) transport, mitochondrial membrane-cytoplasm | diglyceride (1-16:0, 2-16:1) [mitochondrial membrane] → diglyceride (1-16:0, 2-16:1) [cytoplasm] | several | - | - | -
inositolphosphotransferase (PI (1-16:1, 2-16:1) MIPC-A (C24)) | mannosylinositol phosphorylceramide A (C24) [Golgi] + 1-phosphatidyl-1D-myo-inositol (1-16:1, 2-16:1) [Golgi membrane] → inositol phosphomannosylinositol phosphoceramide A (C24) [Golgi] + diglyceride (1-16:1, 2-16:1) [Golgi membrane] | several | 2.-.-.- | Lachancea_fermentati@Seq_2241 | -
diglyceride (1-16:1, 2-16:1) transport, ER membrane-Golgi membrane (reversible) | diglyceride (1-16:1, 2-16:1) [Golgi membrane] → diglyceride (1-16:1, 2-16:1) [endoplasmic reticulum membrane] | several | - | - | -
diglyceride (1-16:1, 2-16:1) transport, ER membrane-Golgi membrane | diglyceride (1-16:1, 2-16:1) [endoplasmic reticulum membrane] → diglyceride (1-16:1, 2-16:1) [Golgi membrane] | several | - | - | -
diglyceride (1-16:1, 2-16:1) [endoplasmic reticulum membrane] SLIME rxn | diglyceride (1-16:1, 2-16:1) [endoplasmic reticulum membrane] → 0.56489 diglyceride backbone [endoplasmic reticulum membrane] + 0.508826 C16:1 chain [cytoplasm] | several | - | - | -
diglyceride (1-16:1, 2-16:1) transport, cytoplasm-ER membrane (reversible) | diglyceride (1-16:1, 2-16:1) [endoplasmic reticulum membrane] → diglyceride (1-16:1, 2-16:1) [cytoplasm] | several | - | - | -
diglyceride (1-16:1, 2-16:1) transport, cytoplasm-ER membrane | diglyceride (1-16:1, 2-16:1) [cytoplasm] → diglyceride (1-16:1, 2-16:1) [endoplasmic reticulum membrane] | several | - | - | -
diglyceride (1-16:1, 2-16:1) transport, cytoplasm-lipid particle | diglyceride (1-16:1, 2-16:1) [cytoplasm] → diglyceride (1-16:1, 2-16:1) [lipid particle] | several | - | - | -
diglyceride (1-16:1, 2-16:1) transport, cytoplasm-lipid particle (reversible) | diglyceride (1-16:1, 2-16:1) [lipid particle] → diglyceride (1-16:1, 2-16:1) [cytoplasm] | several | - | - | -
diglyceride (1-16:1, 2-16:1) transport, nucleus-cytoplasm (reversible) | diglyceride (1-16:1, 2-16:1) [cytoplasm] → diglyceride (1-16:1, 2-16:1) [nucleus] | several | - | - | -
diglyceride (1-16:1, 2-16:1) transport, nucleus-cytoplasm | diglyceride (1-16:1, 2-16:1) [nucleus] → diglyceride (1-16:1, 2-16:1) [cytoplasm] | several | - | - | -
diglyceride (1-16:1, 2-16:1) transport, mitochondrial membrane-cytoplasm (reversible) | diglyceride (1-16:1, 2-16:1) [cytoplasm] → diglyceride (1-16:1, 2-16:1) [mitochondrial membrane] | several | - | - | -
diglyceride (1-16:1, 2-16:1) transport, mitochondrial membrane-cytoplasm | diglyceride (1-16:1, 2-16:1) [mitochondrial membrane] → diglyceride (1-16:1, 2-16:1) [cytoplasm] | several | - | - | -
inositolphosphotransferase (PI (1-18:0, 2-16:1) MIPC-A (C24)) | mannosylinositol phosphorylceramide A (C24) [Golgi] + 1-phosphatidyl-1D-myo-inositol (1-18:0, 2-16:1) [Golgi membrane] → inositol phosphomannosylinositol phosphoceramide A (C24) [Golgi] + diglyceride (1-18:0, 2-16:1) [Golgi membrane] | several | 2.-.-.- | Lachancea_fermentati@Seq_2241 | -
diglyceride (1-18:0, 2-16:1) transport, ER membrane-Golgi membrane (reversible) | diglyceride (1-18:0, 2-16:1) [Golgi membrane] → diglyceride (1-18:0, 2-16:1) [endoplasmic reticulum membrane] | several | - | - | -
diglyceride (1-18:0, 2-16:1) transport, ER membrane-Golgi membrane | diglyceride (1-18:0, 2-16:1) [endoplasmic reticulum membrane] → diglyceride (1-18:0, 2-16:1) [Golgi membrane] | several | - | - | -
diglyceride (1-18:0, 2-16:1) [endoplasmic reticulum membrane] SLIME rxn | diglyceride (1-18:0, 2-16:1) [endoplasmic reticulum membrane] → 0.59496 diglyceride backbone [endoplasmic reticulum membrane] + 0.254413 C16:1 chain [cytoplasm] + 0.284483 C18:0 chain [cytoplasm] | several | - | - | -
diglyceride (1-18:0, 2-16:1) transport, cytoplasm-ER membrane (reversible) | diglyceride (1-18:0, 2-16:1) [endoplasmic reticulum membrane] → diglyceride (1-18:0, 2-16:1) [cytoplasm] | several | - | - | -
diglyceride (1-18:0, 2-16:1) transport, cytoplasm-ER membrane | diglyceride (1-18:0, 2-16:1) [cytoplasm] → diglyceride (1-18:0, 2-16:1) [endoplasmic reticulum membrane] | several | - | - | -
diglyceride (1-18:0, 2-16:1) transport, cytoplasm-lipid particle | diglyceride (1-18:0, 2-16:1) [cytoplasm] → diglyceride (1-18:0, 2-16:1) [lipid particle] | several | - | - | -
diglyceride (1-18:0, 2-16:1) transport, cytoplasm-lipid particle (reversible) | diglyceride (1-18:0, 2-16:1) [lipid particle] → diglyceride (1-18:0, 2-16:1) [cytoplasm] | several | - | - | -
diglyceride (1-18:0, 2-16:1) transport, nucleus-cytoplasm (reversible) | diglyceride (1-18:0, 2-16:1) [cytoplasm] → diglyceride (1-18:0, 2-16:1) [nucleus] | several | - | - | -
diglyceride (1-18:0, 2-16:1) transport, nucleus-cytoplasm | diglyceride (1-18:0, 2-16:1) [nucleus] → diglyceride (1-18:0, 2-16:1) [cytoplasm] | several | - | - | -
diglyceride (1-18:0, 2-16:1) transport, mitochondrial membrane-cytoplasm (reversible) | diglyceride (1-18:0, 2-16:1) [cytoplasm] → diglyceride (1-18:0, 2-16:1) [mitochondrial membrane] | several | - | - | -
diglyceride (1-18:0, 2-16:1) transport, mitochondrial membrane-cytoplasm | diglyceride (1-18:0, 2-16:1) [mitochondrial membrane] → diglyceride (1-18:0, 2-16:1) [cytoplasm] | several | - | - | -
inositolphosphotransferase (PI (1-18:1, 2-16:1) MIPC-A (C24)) | mannosylinositol phosphorylceramide A (C24) [Golgi] + 1-phosphatidyl-1D-myo-inositol (1-18:1, 2-16:1) [Golgi membrane] → inositol phosphomannosylinositol phosphoceramide A (C24) [Golgi] + diglyceride (1-18:1, 2-16:1) [Golgi membrane] | several | 2.-.-.- | Lachancea_fermentati@Seq_2241 | -
diglyceride (1-18:1, 2-16:1) transport, ER membrane-Golgi membrane (reversible) | diglyceride (1-18:1, 2-16:1) [Golgi membrane] → diglyceride (1-18:1, 2-16:1) [endoplasmic reticulum membrane] | several | - | - | -
diglyceride (1-18:1, 2-16:1) transport, ER membrane-Golgi membrane | diglyceride (1-18:1, 2-16:1) [endoplasmic reticulum membrane] → diglyceride (1-18:1, 2-16:1) [Golgi membrane] | several | - | - | -
diglyceride (1-18:1, 2-16:1) [endoplasmic reticulum membrane] SLIME rxn | diglyceride (1-18:1, 2-16:1) [endoplasmic reticulum membrane] → 0.592944 diglyceride backbone [endoplasmic reticulum membrane] + 0.254413 C16:1 chain [cytoplasm] + 0.282467 C18:1 chain [cytoplasm] | several | - | - | -
diglyceride (1-18:1, 2-16:1) transport, cytoplasm-ER membrane (reversible) | diglyceride (1-18:1, 2-16:1) [endoplasmic reticulum membrane] → diglyceride (1-18:1, 2-16:1) [cytoplasm] | several | - | - | -
diglyceride (1-18:1, 2-16:1) transport, cytoplasm-ER membrane | diglyceride (1-18:1, 2-16:1) [cytoplasm] → diglyceride (1-18:1, 2-16:1) [endoplasmic reticulum membrane] | several | - | - | -
diglyceride (1-18:1, 2-16:1) transport, cytoplasm-lipid particle | diglyceride (1-18:1, 2-16:1) [cytoplasm] → diglyceride (1-18:1, 2-16:1) [lipid particle] | several | - | - | -
diglyceride (1-18:1, 2-16:1) transport, cytoplasm-lipid particle (reversible) | diglyceride (1-18:1, 2-16:1) [lipid particle] → diglyceride (1-18:1, 2-16:1) [cytoplasm] | several | - | - | -
diglyceride (1-18:1, 2-16:1) transport, nucleus-cytoplasm (reversible) | diglyceride (1-18:1, 2-16:1) [cytoplasm] → diglyceride (1-18:1, 2-16:1) [nucleus] | several | - | - | -
diglyceride (1-18:1, 2-16:1) transport, nucleus-cytoplasm | diglyceride (1-18:1, 2-16:1) [nucleus] → diglyceride (1-18:1, 2-16:1) [cytoplasm] | several | - | - | -
diglyceride (1-18:1, 2-16:1) transport, mitochondrial membrane-cytoplasm (reversible) | diglyceride (1-18:1, 2-16:1) [cytoplasm] → diglyceride (1-18:1, 2-16:1) [mitochondrial membrane] | several | - | - | -